Glycerophospholipid metabolism in Lachnoanaerobaculum orale

Class: Membrane lipid metabolism. Proteins placed by automatic annotation (unreviewed entries).

Member: glycerol-3-phosphate dehydrogenase [NAD(P)(+)] (EC 1.1.1.94); glycerol-3-phosphate dehydrogenase (NAD(+)) (EC 1.1.1.8). Genes: gpsA (EHW90_05045, A0A3P3Q544)
  sn-glycerol 3-phosphate + NAD(+) = dihydroxyacetone phosphate + NADH + H(+) [RHEA:11092]
  sn-glycerol 3-phosphate + NADP(+) = dihydroxyacetone phosphate + NADPH + H(+) [RHEA:11096]
